L-histidine biosynthesis in Nitratireductor basaltis

Class: Amino-acid biosynthesis. Proteins placed by automatic annotation (unreviewed entries).

Sub-pathway: L-histidine from 5-phospho-alpha-D-ribose 1-diphosphate
Step 1 of 9: ATP phosphoribosyltransferase (EC 2.4.2.17). Genes: hisG (EL18_01990, A0A084UDB3)
  1-(5-phospho-beta-D-ribosyl)-ATP + diphosphate = 5-phospho-alpha-D-ribose 1-diphosphate + ATP [RHEA:18473]
Step 2 of 9: phosphoribosyl-ATP diphosphatase (EC 3.6.1.31). Genes: hisE (EL18_02743, A0A084U6A6)
  1-(5-phospho-beta-D-ribosyl)-ATP + H2O = 1-(5-phospho-beta-D-ribosyl)-5'-AMP + diphosphate + H(+) [RHEA:22828]
Step 3 of 9: phosphoribosyl-AMP cyclohydrolase (EC 3.5.4.19); phosphoribosyl-ATP diphosphatase (EC 3.6.1.31). Genes: hisI (EL18_01280, A0A084UBB4)
  1-(5-phospho-beta-D-ribosyl)-5'-AMP + H2O = 1-(5-phospho-beta-D-ribosyl)-5-[(5-phospho-beta-D-ribosylamino)methylideneamino]imidazole-4-carboxamide [RHEA:20049]
  1-(5-phospho-beta-D-ribosyl)-ATP + H2O = 1-(5-phospho-beta-D-ribosyl)-5'-AMP + diphosphate + H(+) [RHEA:22828]
Step 4 of 9: 1-(5-phosphoribosyl)-5-[(5-phosphoribosylamino)methylideneamino]imidazole-4-carboxamide isomerase (EC 5.3.1.16). Genes: hisA (EL18_02745, A0A084U6A8)
  1-(5-phospho-beta-D-ribosyl)-5-[(5-phospho-beta-D-ribosylamino)methylideneamino]imidazole-4-carboxamide = 5-[(5-phospho-1-deoxy-D-ribulos-1-ylimino)methylamino]-1-(5-phospho-beta-D-ribosyl)imidazole-4-carboxamide [RHEA:15469]
Step 5 of 9: imidazole glycerol-phosphate synthase (EC 4.3.2.10). Genes: hisF (EL18_02744, A0A084U6A7)
  5-[(5-phospho-1-deoxy-D-ribulos-1-ylimino)methylamino]-1-(5-phospho-beta-D-ribosyl)imidazole-4-carboxamide + L-glutamine = D-erythro-1-(imidazol-4-yl)glycerol 3-phosphate + 5-amino-1-(5-phospho-beta-D-ribosyl)imidazole-4-carboxamide + L-glutamate + H(+) [RHEA:24793]
Step 5 of 9: imidazole glycerol-phosphate synthase (EC 4.3.2.10); glutaminase (EC 3.5.1.2). Genes: hisH (EL18_02746, A0A084U6A9)
  5-[(5-phospho-1-deoxy-D-ribulos-1-ylimino)methylamino]-1-(5-phospho-beta-D-ribosyl)imidazole-4-carboxamide + L-glutamine = D-erythro-1-(imidazol-4-yl)glycerol 3-phosphate + 5-amino-1-(5-phospho-beta-D-ribosyl)imidazole-4-carboxamide + L-glutamate + H(+) [RHEA:24793]
  L-glutamine + H2O = L-glutamate + NH4(+) [RHEA:15889]
Step 6 of 9: imidazoleglycerol-phosphate dehydratase (EC 4.2.1.19). Genes: hisB (EL18_02748, A0A084U6B1)
  D-erythro-1-(imidazol-4-yl)glycerol 3-phosphate = 3-(imidazol-4-yl)-2-oxopropyl phosphate + H2O [RHEA:11040]
Step 7 of 9: histidinol-phosphate transaminase (EC 2.6.1.9). Genes: hisC (EL18_03164, A0A084U7H3)
  L-histidinol phosphate + 2-oxoglutarate = 3-(imidazol-4-yl)-2-oxopropyl phosphate + L-glutamate [RHEA:23744]
Step 8 of 9: histidinol-phosphatase (EC 3.1.3.15). Genes: EL18_00129 (A0A084U828)
  L-histidinol phosphate + H2O = L-histidinol + phosphate [RHEA:14465]
Step 9 of 9: histidinol dehydrogenase (EC 1.1.1.23). Genes: hisD (EL18_02131, A0A084UDQ2)
  L-histidinol + 2 NAD(+) + H2O = L-histidine + 2 NADH + 3 H(+) [RHEA:20641]

Not placed at a step:
Other members. Genes: hisZ (EL18_01989, A0A084UDB2)
